Ribosome 50S subunit in Salimicrobium jeotgali MJ3

Genome GCF_001685435.2 (Bacilli); 33 of 33 orthologous groups present.

- RplA, Ribosomal protein L1 (COG0081): AAV35_RS13245 (WP_008592498.1, 231 aa)
- RplB, Ribosomal protein L2 (COG0090): AAV35_RS13170 (WP_008592529.1, 277 aa)
- RplC, Ribosomal protein L3 (COG0087): AAV35_RS13185 (WP_008592524.1, 209 aa)
- RplD, Ribosomal protein L4 (COG0088): AAV35_RS13180 (WP_008592526.1, 207 aa)
- RplE, Ribosomal protein L5 (COG0094): AAV35_RS13125 (WP_008592545.1, 179 aa)
- RplF, Ribosomal protein L6P/L9E (COG0097): AAV35_RS13110 (WP_008592553.1, 178 aa)
- RplI, Ribosomal protein L9 (COG0359): AAV35_RS00200 (WP_008590353.1, 148 aa)
- RplJ, Ribosomal protein L10 (COG0244): AAV35_RS13240 (WP_008592502.1, 166 aa)
- RplK, Ribosomal protein L11 (COG0080): AAV35_RS13250 (WP_008592496.1, 141 aa)
- RplL, Ribosomal protein L7/L12 (COG0222): AAV35_RS13235 (WP_008592503.1, 121 aa)
- RplM, Ribosomal protein L13 (COG0102): AAV35_RS13020 (WP_008592588.1, 145 aa)
- RplN, Ribosomal protein L14 (COG0093): AAV35_RS13135 (WP_008592542.1, 122 aa)
- RplO, Ribosomal protein L15 (COG0200): AAV35_RS13090 (WP_008592559.1, 146 aa)
- RplP, Ribosomal protein L16/L10AE (COG0197): AAV35_RS13150 (WP_008592536.1, 144 aa)
- RplQ, Ribosomal protein L17 (COG0203): AAV35_RS13045 (WP_008592578.1, 118 aa)
- RplR, Ribosomal protein L18 (COG0256): AAV35_RS13105 (WP_008592554.1, 120 aa)
- RplS, Ribosomal protein L19 (COG0335): AAV35_RS07245 (WP_008587934.1, 114 aa)
- RplT, Ribosomal protein L20 (COG0292): AAV35_RS04820 (WP_008588601.1, 118 aa)
- RplU, Ribosomal protein L21 (COG0261): AAV35_RS05120 (WP_008588661.1, 102 aa)
- RplV, Ribosomal protein L22 (COG0091): AAV35_RS13160 (WP_008592533.1, 113 aa)
- RplW, Ribosomal protein L23 (COG0089): AAV35_RS13175 (WP_008592527.1, 95 aa)
- RplX, Ribosomal protein L24 (COG0198): AAV35_RS13130 (WP_008592543.1, 103 aa)
- RplY, Ribosomal protein L25 (general stress protein Ctc) (COG1825): AAV35_RS13530 (WP_008591379.1, 214 aa)
- RpmA, Ribosomal protein L27 (COG0211): AAV35_RS05130 (WP_008588663.1, 96 aa)
- RpmB, Ribosomal protein L28 (COG0227): AAV35_RS07360 (WP_008587981.1, 62 aa)
- RpmC, Ribosomal protein L29 (COG0255): AAV35_RS13145 (WP_008592538.1, 66 aa)
- RpmD, Ribosomal protein L30/L7E (COG1841): AAV35_RS13095 (WP_008592558.1, 60 aa)
- RpmE, Ribosomal protein L31 (COG0254): AAV35_RS02230 (WP_008590489.1, 81 aa)
- RpmF, Ribosomal protein L32 (COG0333): AAV35_RS07600 (WP_008589733.1, 57 aa)
- RpmG, Ribosomal protein L33 (COG0267): AAV35_RS05625 (WP_073991986.1, 49 aa), AAV35_RS13265 (WP_008592489.1, 49 aa)
- RpmH, Ribosomal protein L34 (COG0230): AAV35_RS00035 (WP_008590292.1, 44 aa)
- RpmI, Ribosomal protein L35 (COG0291): AAV35_RS04815 (WP_008588599.1, 65 aa)
- RpmJ, Ribosomal protein L36 (COG0257): AAV35_RS13065 (WP_008592571.1, 37 aa)
